L-threonine degradation via propanoate pathway in Faecalibacillus faecis

Class: Amino-acid degradation. Proteins placed by automatic annotation (unreviewed entries).

Sub-pathway: propanoate from L-threonine
Step 1 of 4: threonine ammonia-lyase (EC 4.3.1.19). Genes: C7U55_09685 (A0A2T3FWB3)
  L-threonine = 2-oxobutanoate + NH4(+) [RHEA:22108]
